Organism: Cohnella lubricantis. Proteins placed by automatic annotation (unreviewed entries).

Sub-pathway: UDP-N-acetyl-alpha-D-glucosamine from N-acetyl-alpha-D-glucosamine 1-phosphate
Step 1 of 1: UDP-N-acetylglucosamine diphosphorylase (EC 2.7.7.23); glucosamine-1-phosphate N-acetyltransferase (EC 2.3.1.157). Genes: glmU (H4Q31_17805, A0A841TIS5)
  N-acetyl-alpha-D-glucosamine 1-phosphate + UTP + H(+) = UDP-N-acetyl-alpha-D-glucosamine + diphosphate [RHEA:13509]
  alpha-D-glucosamine 1-phosphate + acetyl-CoA = N-acetyl-alpha-D-glucosamine 1-phosphate + CoA + H(+) [RHEA:13725]

Pathway: UDP-N-acetyl-alpha-D-glucosamine biosynthesis (nucleotide-sugar biosynthesis) in Cohnella lubricantis.
